A KEGG organism pathway
Organism: Streptococcus parasanguinis ATCC 15912 (Prokaryotes > Bacteria > Bacilli > Streptococcus)
Derived from the reference map by orthology, which does not show that the pathway is active here.

## Reactions
  L-Leucine <=> 4-Methyl-2-oxopentanoate. L-Leucine + 2-Oxoglutarate <=> 4-Methyl-2-oxopentanoate + L-Glutamate (R01090, EC 2.6.1.42). Catalysed by branched-chain amino acid aminotransferase: ilvE (HMPREF0833_10437).
  Enzyme N6-(dihydrolipoyl)lysine => Enzyme N6-(lipoyl)lysine. Enzyme N6-(dihydrolipoyl)lysine + NAD+ <=> Enzyme N6-(lipoyl)lysine + NADH + H+ (R07618, EC 1.8.1.4). Catalysed by dihydrolipoyl dehydrogenase: lpdA (HMPREF0833_10511).
  Acetyl-CoA + Acetoacetyl-CoA => (S)-3-Hydroxy-3-methylglutaryl-CoA. (S)-3-Hydroxy-3-methylglutaryl-CoA + CoA <=> Acetyl-CoA + H2O + Acetoacetyl-CoA (R01978, EC 2.3.3.10). Catalysed by hydroxymethylglutaryl-CoA synthase: HMPREF0833_11226.
  L-Valine <=> 3-Methyl-2-oxobutanoic acid. L-Valine + 2-Oxoglutarate <=> 3-Methyl-2-oxobutanoic acid + L-Glutamate (R01214, EC 2.6.1.42). Catalysed by branched-chain amino acid aminotransferase: ilvE.
  L-Isoleucine <=> (S)-3-Methyl-2-oxopentanoic acid. L-Isoleucine + 2-Oxoglutarate <=> (S)-3-Methyl-2-oxopentanoic acid + L-Glutamate (R02199, EC 2.6.1.42). Catalysed by branched-chain amino acid aminotransferase: ilvE.

This pathway is Valine, leucine and isoleucine degradation - Streptococcus parasanguinis ATCC 15912.
KEGG pathway scp00280
Class: Metabolism > Amino acid metabolism
